LPS lipid A biosynthesis in Belliella pelovolcani

Class: Bacterial outer membrane biogenesis. Proteins placed by automatic annotation (unreviewed entries).

Member: UDP-3-O-(3-hydroxymyristoyl)glucosamine N-acyltransferase (EC 2.3.1.191). Genes: lpxD (SAMN05421761_114102, A0A1N7P7Z0)
  a UDP-3-O-[(3R)-3-hydroxyacyl]-alpha-D-glucosamine + a (3R)-hydroxyacyl-[ACP] = a UDP-2-N,3-O-bis[(3R)-3-hydroxyacyl]-alpha-D-glucosamine + holo-[ACP] + H(+) [RHEA:53836]
